S-adenosyl-L-methionine biosynthesis in Metarhizium brunneum

Class: Amino-acid biosynthesis. Proteins placed by automatic annotation (unreviewed entries).

Sub-pathway: S-adenosyl-L-methionine from L-methionine
Step 1 of 1: methionine adenosyltransferase (EC 2.5.1.6). Genes: eth-1 (G6M90_00g102360, A0A7D5V4W7)
  L-methionine + ATP + H2O = S-adenosyl-L-methionine + phosphate + diphosphate [RHEA:21080]

Not placed at a step:
Other members. Genes: Mat2b (G6M90_00g003730, A0A7D5Z1U0)
